Sulfur metabolism in unclassified Clostridiales 5 (metagenomic species pangenome msp_0453)
Subsystem of Gut microbiome atlas model msp_0453, a genome-scale metabolic model of unclassified Clostridiales 5 (metagenomic species pangenome msp_0453). It holds 4 reactions.
The model file names no subsystems; reactions are grouped by the subsystem or pathway that their identifiers have in BiGG, VMH, KEGG or MetaCyc, so a group may be only a fragment of its pathway.

1. 3'-Phospho-5'-adenylyl sulfate 3'(2')-phosphohydrolase, EC 3.1.3.7
   H2O + 3-phosphoadenylylsulfate → Phosphate + H+ + APS  (cytosol)

2. Sulfur:oxygen oxidoreductase, EC 1.13.11.18
   H2O + O2 + S → H+ + Sulfite  (cytosol)

3. Sulfite:oxygen oxidoreductase, EC 1.8.3.1
   H2O + O2 + Sulfite → H2O2 + Sulfate + H+  (cytosol)

4. hydrogen-sulfide:NADP+ oxidoreductase, EC 1.8.1.2, 1.8.2.2
   3 NADPH + 4 H+ + Sulfite → 3 H2O + 3 NADP + H2S  (cytosol)